A KEGG organism pathway
Organism: Enterobacteriaceae bacterium S05 (Prokaryotes > Bacteria > Enterobacteria > unclassified Enterobacteriaceae)
Derived from the reference map by orthology, which does not show that the pathway is active here.

Reaction sequence 1 (genes listed for only part of it):
Step 1: Palmitoyl-CoA => trans-Hexadec-2-enoyl-CoA. Palmitoyl-CoA + FAD <=> trans-Hexadec-2-enoyl-CoA + FADH2 (R01279, EC 1.3.99.-). Catalysed by acyl-CoA dehydrogenase: fadE (CUC76_10425).
Step 2: trans-Hexadec-2-enoyl-CoA <=> (S)-3-Hydroxyhexadecanoyl-CoA. (S)-3-Hydroxyhexadecanoyl-CoA <=> trans-Hexadec-2-enoyl-CoA + H2O (R04738, EC 4.2.1.17). Catalysed by enoyl-CoA hydratase: CUC76_03680; 3-hydroxyacyl-CoA dehydrogenase / enoyl-CoA hydratase / 3-hydroxybutyryl-CoA epimerase: CUC76_22750; 3-hydroxyacyl-CoA dehydrogenase / enoyl-CoA hydratase / 3-hydroxybutyryl-CoA epimerase / enoyl-CoA isomerase: fadB (CUC76_14410).
Step 3: (S)-3-Hydroxyhexadecanoyl-CoA <=> 3-Oxopalmitoyl-CoA. (S)-3-Hydroxyhexadecanoyl-CoA + NAD+ <=> 3-Oxopalmitoyl-CoA + NADH + H+ (R04737, EC 1.1.1.35). Catalysed by 3-hydroxyacyl-CoA dehydrogenase / enoyl-CoA hydratase / 3-hydroxybutyryl-CoA epimerase: CUC76_22750; 3-hydroxyacyl-CoA dehydrogenase / enoyl-CoA hydratase / 3-hydroxybutyryl-CoA epimerase / enoyl-CoA isomerase: fadB.
Step 4: 3-Oxopalmitoyl-CoA <=> Tetradecanoyl-CoA + Acetyl-CoA. Tetradecanoyl-CoA + Acetyl-CoA <=> CoA + 3-Oxopalmitoyl-CoA (R03991, EC 2.3.1.16). Catalysed by acetyl-CoA acyltransferase: fadA (CUC76_14415), fadI (CUC76_22745).
Step 5: Tetradecanoyl-CoA => trans-Tetradec-2-enoyl-CoA. Tetradecanoyl-CoA + FAD <=> trans-Tetradec-2-enoyl-CoA + FADH2 (R03990, EC 1.3.99.-). Catalysed by acyl-CoA dehydrogenase: fadE.
Step 6: trans-Tetradec-2-enoyl-CoA <=> (S)-3-Hydroxytetradecanoyl-CoA. (S)-3-Hydroxytetradecanoyl-CoA <=> trans-Tetradec-2-enoyl-CoA + H2O (R04740, EC 4.2.1.17). Catalysed by enoyl-CoA hydratase: CUC76_03680; 3-hydroxyacyl-CoA dehydrogenase / enoyl-CoA hydratase / 3-hydroxybutyryl-CoA epimerase: CUC76_22750; 3-hydroxyacyl-CoA dehydrogenase / enoyl-CoA hydratase / 3-hydroxybutyryl-CoA epimerase / enoyl-CoA isomerase: fadB.
Step 7: (S)-3-Hydroxytetradecanoyl-CoA <=> 3-Oxotetradecanoyl-CoA. (S)-3-Hydroxytetradecanoyl-CoA + NAD+ <=> 3-Oxotetradecanoyl-CoA + NADH (R04739, EC 1.1.1.35). Catalysed by 3-hydroxyacyl-CoA dehydrogenase / enoyl-CoA hydratase / 3-hydroxybutyryl-CoA epimerase: CUC76_22750; 3-hydroxyacyl-CoA dehydrogenase / enoyl-CoA hydratase / 3-hydroxybutyryl-CoA epimerase / enoyl-CoA isomerase: fadB.
Step 8: 3-Oxotetradecanoyl-CoA <=> Lauroyl-CoA + Acetyl-CoA. Lauroyl-CoA + Acetyl-CoA <=> CoA + 3-Oxotetradecanoyl-CoA (R03858, EC 2.3.1.16). Catalysed by acetyl-CoA acyltransferase: fadA, fadI.
Step 9: Lauroyl-CoA => 2-trans-Dodecenoyl-CoA. Lauroyl-CoA + FAD <=> 2-trans-Dodecenoyl-CoA + FADH2 (R03857, EC 1.3.99.-). Catalysed by acyl-CoA dehydrogenase: fadE.
Step 10: 2-trans-Dodecenoyl-CoA <=> (S)-3-Hydroxydodecanoyl-CoA. (S)-3-Hydroxydodecanoyl-CoA <=> 2-trans-Dodecenoyl-CoA + H2O (R04170, EC 4.2.1.17). Catalysed by enoyl-CoA hydratase: CUC76_03680; 3-hydroxyacyl-CoA dehydrogenase / enoyl-CoA hydratase / 3-hydroxybutyryl-CoA epimerase: CUC76_22750; 3-hydroxyacyl-CoA dehydrogenase / enoyl-CoA hydratase / 3-hydroxybutyryl-CoA epimerase / enoyl-CoA isomerase: fadB.
Step 11: (S)-3-Hydroxydodecanoyl-CoA <=> 3-Oxododecanoyl-CoA. (S)-3-Hydroxydodecanoyl-CoA + NAD+ <=> 3-Oxododecanoyl-CoA + NADH + H+ (R04741, EC 1.1.1.35). Catalysed by 3-hydroxyacyl-CoA dehydrogenase / enoyl-CoA hydratase / 3-hydroxybutyryl-CoA epimerase: CUC76_22750; 3-hydroxyacyl-CoA dehydrogenase / enoyl-CoA hydratase / 3-hydroxybutyryl-CoA epimerase / enoyl-CoA isomerase: fadB.
Step 12: 3-Oxododecanoyl-CoA <=> Decanoyl-CoA + Acetyl-CoA. Decanoyl-CoA + Acetyl-CoA <=> CoA + 3-Oxododecanoyl-CoA (R04742, EC 2.3.1.16). Catalysed by acetyl-CoA acyltransferase: fadA, fadI.
Step 13: Decanoyl-CoA => trans-Dec-2-enoyl-CoA. Decanoyl-CoA + FAD <=> trans-Dec-2-enoyl-CoA + FADH2 (R04754, EC 1.3.99.-). Catalysed by acyl-CoA dehydrogenase: fadE.
Step 14: trans-Dec-2-enoyl-CoA <=> (S)-Hydroxydecanoyl-CoA. (S)-Hydroxydecanoyl-CoA <=> trans-Dec-2-enoyl-CoA + H2O (R04744, EC 4.2.1.17). Catalysed by enoyl-CoA hydratase: CUC76_03680; 3-hydroxyacyl-CoA dehydrogenase / enoyl-CoA hydratase / 3-hydroxybutyryl-CoA epimerase: CUC76_22750; 3-hydroxyacyl-CoA dehydrogenase / enoyl-CoA hydratase / 3-hydroxybutyryl-CoA epimerase / enoyl-CoA isomerase: fadB.
Step 15: (S)-Hydroxydecanoyl-CoA <=> 3-Oxodecanoyl-CoA. Reaction R04743. No gene is listed for this step.
Step 16: 3-Oxodecanoyl-CoA <=> Octanoyl-CoA + Acetyl-CoA. Octanoyl-CoA + Acetyl-CoA <=> CoA + 3-Oxodecanoyl-CoA (R03778, EC 2.3.1.16). Catalysed by acetyl-CoA acyltransferase: fadA, fadI.
Step 17: Octanoyl-CoA => trans-Oct-2-enoyl-CoA. Octanoyl-CoA + FAD <=> trans-Oct-2-enoyl-CoA + FADH2 (R03777, EC 1.3.99.-). Catalysed by acyl-CoA dehydrogenase: fadE.
Step 18: trans-Oct-2-enoyl-CoA <=> (S)-3-Hydroxyoctanoyl-CoA. (S)-3-Hydroxyoctanoyl-CoA <=> trans-Oct-2-enoyl-CoA + H2O (R04746, EC 4.2.1.17). Catalysed by enoyl-CoA hydratase: CUC76_03680; 3-hydroxyacyl-CoA dehydrogenase / enoyl-CoA hydratase / 3-hydroxybutyryl-CoA epimerase: CUC76_22750; 3-hydroxyacyl-CoA dehydrogenase / enoyl-CoA hydratase / 3-hydroxybutyryl-CoA epimerase / enoyl-CoA isomerase: fadB.
Step 19: (S)-3-Hydroxyoctanoyl-CoA <=> 3-Oxooctanoyl-CoA. (S)-3-Hydroxyoctanoyl-CoA + NAD+ <=> 3-Oxooctanoyl-CoA + NADH + H+ (R04745, EC 1.1.1.35). Catalysed by 3-hydroxyacyl-CoA dehydrogenase / enoyl-CoA hydratase / 3-hydroxybutyryl-CoA epimerase: CUC76_22750; 3-hydroxyacyl-CoA dehydrogenase / enoyl-CoA hydratase / 3-hydroxybutyryl-CoA epimerase / enoyl-CoA isomerase: fadB.
Step 20: 3-Oxooctanoyl-CoA <=> Hexanoyl-CoA + Acetyl-CoA. Hexanoyl-CoA + Acetyl-CoA <=> CoA + 3-Oxooctanoyl-CoA (R04747, EC 2.3.1.16). Catalysed by acetyl-CoA acyltransferase: fadA, fadI.
Step 21: Hexanoyl-CoA => trans-Hex-2-enoyl-CoA. Hexanoyl-CoA + FAD <=> trans-Hex-2-enoyl-CoA + FADH2 (R04751, EC 1.3.99.-). Catalysed by acyl-CoA dehydrogenase: fadE.
Step 22: trans-Hex-2-enoyl-CoA <=> (S)-Hydroxyhexanoyl-CoA. (S)-Hydroxyhexanoyl-CoA <=> trans-Hex-2-enoyl-CoA + H2O (R04749, EC 4.2.1.17). Catalysed by enoyl-CoA hydratase: CUC76_03680; 3-hydroxyacyl-CoA dehydrogenase / enoyl-CoA hydratase / 3-hydroxybutyryl-CoA epimerase: CUC76_22750; 3-hydroxyacyl-CoA dehydrogenase / enoyl-CoA hydratase / 3-hydroxybutyryl-CoA epimerase / enoyl-CoA isomerase: fadB.
Step 23: (S)-Hydroxyhexanoyl-CoA <=> 3-Oxohexanoyl-CoA. (S)-Hydroxyhexanoyl-CoA + NAD+ <=> 3-Oxohexanoyl-CoA + NADH + H+ (R04748, EC 1.1.1.35). Catalysed by 3-hydroxyacyl-CoA dehydrogenase / enoyl-CoA hydratase / 3-hydroxybutyryl-CoA epimerase: CUC76_22750; 3-hydroxyacyl-CoA dehydrogenase / enoyl-CoA hydratase / 3-hydroxybutyryl-CoA epimerase / enoyl-CoA isomerase: fadB.
Step 24: 3-Oxohexanoyl-CoA <=> Butanoyl-CoA + Acetyl-CoA. Acetyl-CoA + Butanoyl-CoA <=> CoA + 3-Oxohexanoyl-CoA (R01177, EC 2.3.1.16, 2.3.1.9). Catalysed by acetyl-CoA C-acetyltransferase: CUC76_00745, CUC76_03570, CUC76_19955; acetyl-CoA acyltransferase: fadA, fadI.
Step 25: Butanoyl-CoA => Crotonoyl-CoA. Butanoyl-CoA + FAD <=> FADH2 + Crotonoyl-CoA (R01175, EC 1.3.99.-). Catalysed by acyl-CoA dehydrogenase: fadE.
Step 26: Crotonoyl-CoA <=> (S)-3-Hydroxybutanoyl-CoA. (S)-3-Hydroxybutanoyl-CoA <=> Crotonoyl-CoA + H2O (R03026, EC 4.2.1.17). Catalysed by enoyl-CoA hydratase: CUC76_03680; 3-hydroxyacyl-CoA dehydrogenase / enoyl-CoA hydratase / 3-hydroxybutyryl-CoA epimerase: CUC76_22750; 3-hydroxyacyl-CoA dehydrogenase / enoyl-CoA hydratase / 3-hydroxybutyryl-CoA epimerase / enoyl-CoA isomerase: fadB.
Step 27: (S)-3-Hydroxybutanoyl-CoA <=> Acetoacetyl-CoA. (S)-3-Hydroxybutanoyl-CoA + NAD+ <=> Acetoacetyl-CoA + NADH + H+ (R01975, EC 1.1.1.35). Catalysed by 3-hydroxyacyl-CoA dehydrogenase / enoyl-CoA hydratase / 3-hydroxybutyryl-CoA epimerase: CUC76_22750; 3-hydroxyacyl-CoA dehydrogenase / enoyl-CoA hydratase / 3-hydroxybutyryl-CoA epimerase / enoyl-CoA isomerase: fadB.
Step 28: Acetoacetyl-CoA <=> Acetyl-CoA. 2 Acetyl-CoA <=> CoA + Acetoacetyl-CoA (R00238, EC 2.3.1.16, 2.3.1.9). Catalysed by acetyl-CoA C-acetyltransferase: CUC76_00745, CUC76_03570, CUC76_19955; acetyl-CoA acyltransferase: fadA, fadI.

Further reactions:
* Hexadecanoic acid <=> Palmitoyl-CoA. ATP + Hexadecanoic acid + CoA <=> AMP + Palmitoyl-CoA + Diphosphate (R01280, EC 6.2.1.3). Catalysed by long-chain-fatty-acid---CoA ligase: CUC76_24950.
* (S)-3-Hydroxybutanoyl-CoA <=> (R)-3-Hydroxybutanoyl-CoA (R03276, EC 5.1.2.3). Catalysed by 3-hydroxyacyl-CoA dehydrogenase / enoyl-CoA hydratase / 3-hydroxybutyryl-CoA epimerase: CUC76_22750; 3-hydroxyacyl-CoA dehydrogenase / enoyl-CoA hydratase / 3-hydroxybutyryl-CoA epimerase / enoyl-CoA isomerase: fadB.
* Acyl-carrier protein + Long-chain fatty acid <=> Long-chain acyl-[acyl-carrier protein]. ATP + Long-chain fatty acid + Acyl-carrier protein <=> AMP + Diphosphate + Long-chain acyl-[acyl-carrier protein] (R01406, EC 6.2.1.20). Catalysed by acyl-[acyl-carrier-protein]-phospholipid O-acyltransferase / long-chain-fatty-acid--[acyl-carrier-protein] ligase: CUC76_20075.
* cis,cis-3,6-Dodecadienoyl-CoA <=> trans,cis-Lauro-2,6-dienoyl-CoA (R04756, EC 5.3.3.8). Catalysed by 3-hydroxyacyl-CoA dehydrogenase / enoyl-CoA hydratase / 3-hydroxybutyryl-CoA epimerase / enoyl-CoA isomerase: fadB.
* Primary alcohol <=> Aldehyde. Primary alcohol + NAD+ <=> Aldehyde + NADH + H+ (R00623, EC 1.1.1.1). Catalysed by alcohol dehydrogenase: fucO (CUC76_15090); S-(hydroxymethyl)glutathione dehydrogenase / alcohol dehydrogenase: CUC76_01350; acetaldehyde dehydrogenase / alcohol dehydrogenase: CUC76_25485; alcohol dehydrogenase, propanol-preferring: CUC76_01865.
* Oxidized rubredoxin => Reduced rubredoxin. 2 Reduced rubredoxin + NAD+ + H+ <=> 2 Oxidized rubredoxin + NADH (R02000, EC 1.18.1.3). Catalysed by 3-phenylpropionate/trans-cinnamate dioxygenase ferredoxin reductase component: CUC76_19455.

The pathway described above: Fatty acid degradation - Enterobacteriaceae bacterium S05
KEGG pathway ebu00071
Class: Metabolism > Lipid metabolism

Modules complete in this genome:
* beta-Oxidation, acyl-CoA synthesis (M00086)
* beta-Oxidation (M00087)
